A KEGG organism pathway
Organism: Zootermopsis nevadensis (dampwood termite) (Eukaryotes > Animals > Insects > other Insecta)
Projected from a reference pathway through KEGG orthologs, so not all of it need apply to this organism.

## Interactions and regulation (reference wiring, genes placed by orthology)
Key: -> activation, -| inhibition, => induced expression, =| repressed expression, --- binding, -+- dissociation, ..> indirect effect, -/- lost interaction, ... state change.
Rab5 --- Pi3K59F
the complex of Dhc64C group (Dhc64C, btv, sw, Dlic) + Rab7 --- the complex of 110829026 [TUBA] group (110829026 [TUBA], 110840751 [TUBA], 110833665 [TUBA], 110835637 [TUBA], 110827595 [TUBA], 110828745 [TUBA], 110837539 [TUBA], 110832212 [TUBA], 110841045 [TUBA], 110836360 [TUBA], 110840113 [TUBA]) + 110830851 [TUBB] group (110830851 [TUBB], 110830857 [TUBB], 110833339 [TUBB], 110830608 [TUBB])
110829026 [TUBA] group --- 110830851 [TUBB] group

## Genes
Syx7 (110835817): syntaxin-7 isoform X1 [K08488]
110827707: actin-5C [K05692]
110831316: actin, clone 403-like [K05692]
Syx18 (110832759): syntaxin-18 [K08492]
Sec22 (110831240): vesicle-trafficking protein SEC22b-B [K08517]
Rab5 (110841319): ras-related protein Rab-5B isoform X1 [K07888, K07889]
Pi3K59F (110837047): phosphatidylinositol 3-kinase catalytic subunit type 3 [K00914; EC 2.7.1.137]
Hrs (110837649): hepatocyte growth factor-regulated tyrosine kinase substrate isoform X1 [K12182]
110826824: V-type proton ATPase catalytic subunit A isoform X1 [K02145; EC 7.1.2.2]
Vha55 (110839292): V-type proton ATPase subunit B [K02147]
Vha44 (110837855): V-type proton ATPase subunit C [K02148]
110835641: V-type proton ATPase subunit D 1 [K02149]
Vha26 (110833370): V-type proton ATPase subunit E isoform X1 [K02150]
Vha14-1 (110840220): V-type proton ATPase subunit F [K02151]
Vha13 (110836920): V-type proton ATPase subunit G [K02152]
110837672: V-type proton ATPase subunit e 2-like [K02153]
Vha100-2 (110840321): V-type proton ATPase 116 kDa subunit a [K02154]
Vha100-1 (110830593): V-type proton ATPase 116 kDa subunit a isoform X1 [K02154]
VhaAC39-1 (110836446): V-type proton ATPase subunit d [K02146]
VhaSFD (110836185): V-type proton ATPase subunit H isoform X1 [K02144]
110835232: V-type proton ATPase 16 kDa proteolipid subunit [K02155]
110833015: V-type proton ATPase 21 kDa proteolipid subunit-like [K03661]
110833028: V-type proton ATPase 21 kDa proteolipid subunit [K03661]
110830470: V-type proton ATPase subunit S1 [K03662]
110834940: V-type proton ATPase subunit S1-like isoform X1 [K03662]
Rab7 (110841201): ras-related protein rab7 [K07897; EC 3.6.5.2]
Dhc64C (110828125): dynein heavy chain, cytoplasmic isoform X1 [K10413]
btv (110826846): cytoplasmic dynein 2 heavy chain 1 [K10414]
sw (110840048): cytoplasmic dynein 1 intermediate chain-like isoform X1 [K10415]
Dlic (110837191): cytoplasmic dynein 1 light intermediate chain 2 isoform X1 [K10416]
110829026: tubulin alpha-2/alpha-4 chain-like [K07374]
110840751: tubulin alpha-1 chain-like isoform X1 [K07374]
110833665: tubulin alpha-1 chain-like [K07374]
110835637: tubulin alpha-1 chain-like [K07374]
110827595: tubulin alpha-1 chain-like [K07374]
110828745: tubulin alpha-1 chain-like isoform X1 [K07374]
110837539: tubulin alpha-1 chain-like [K07374]
110832212: tubulin alpha-1 chain-like [K07374]
110841045: tubulin alpha-1 chain-like [K07374]
110836360: tubulin alpha-1 chain [K07374]
110840113: tubulin alpha-1C chain-like isoform X1 [K07374]
110830851: tubulin beta-1 chain [K07375]
110830857: tubulin beta chain-like isoform X1 [K07375]
110833339: tubulin beta chain-like [K07375]
110830608: tubulin beta chain-like [K07375]
fab1 (110829128): 1-phosphatidylinositol 3-phosphate 5-kinase isoform X1 [K00921; EC 2.7.1.150]
110831330: uncharacterized protein LOC110831330 isoform X1 [K10089]
110828088: cation-dependent mannose-6-phosphate receptor-like [K10089]
Nos (110828058): nitric oxide synthase, salivary gland isoform X1 [K13240; EC 1.14.13.39]
CtsL1 (110836278): cathepsin L [K01365; EC 3.4.22.15]
Sec61alpha (110836545): protein transport protein Sec61 subunit alpha isoform X1 [K10956]
Sec61beta (110828172): protein transport protein Sec61 subunit beta [K09481]
Calr (110828419): calreticulin-like [K08057]
110828421: calreticulin [K08057]
110840093: calnexin-like isoform X1 [K08054]
mys (110826990): integrin beta-PS isoform X1 [K05719]
Tsp (110838833): LOW QUALITY PROTEIN: cartilage oligomeric matrix protein [K04659]
110829575: sensory neuron membrane protein 1-like [K13885]
emp (110828961): scavenger receptor class B member 1 isoform X1 [K13885]
110828965: scavenger receptor class B member 1-like [K13885]
110826821: sensory neuron membrane protein 1-like [K13885]
110828443: protein croquemort-like [K13885]
dsb (110832930): scavenger receptor class B member 1 isoform X1 [K13885]
110828966: scavenger receptor class B member 1-like [K13885]
110831974: ras-like GTP-binding protein RhoL isoform X1 [K04392]
110829954: ras-related protein Rac1 [K04392]
Mtl (110834005): ras-related C3 botulinum toxin substrate 1 isoform X1 [K04392]

The pathway described above: Phagosome - Zootermopsis nevadensis (dampwood termite)
KEGG pathway zne04145
Class: Cellular Processes > Transport and catabolism
